Ubiquinone biosynthesis in Xylophilus rhododendri

Class: Cofactor biosynthesis. Proteins placed by automatic annotation (unreviewed entries).

Member: 4-hydroxybenzoate polyprenyltransferase (EC 2.5.1.39). Genes: ubiA (GT347_15165, A0A857J806)
  all-trans-octaprenyl diphosphate + 4-hydroxybenzoate = 4-hydroxy-3-(all-trans-octaprenyl)benzoate + diphosphate [RHEA:27782]
Member: 2-methoxy-6-polyprenyl-1,4-benzoquinol methylase (EC 2.1.1.201); demethylmenaquinone methyltransferase (EC 2.1.1.163). Genes: ubiE (GT347_07450, A0A857J466)
  a 2-methoxy-6-(all-trans-polyprenyl)benzene-1,4-diol + S-adenosyl-L-methionine = a 5-methoxy-2-methyl-3-(all-trans-polyprenyl)benzene-1,4-diol + S-adenosyl-L-homocysteine + H(+) [RHEA:28286]
  a 2-demethylmenaquinol + S-adenosyl-L-methionine = a menaquinol + S-adenosyl-L-homocysteine + H(+) [RHEA:42640]
Member: 3-demethylubiquinol 3-O-methyltransferase (EC 2.1.1.64); 2-polyprenyl-6-hydroxyphenol methylase (EC 2.1.1.222). Genes: ubiG (GT347_19425, A0A857JB42)
  a 3-demethylubiquinol + S-adenosyl-L-methionine = a ubiquinol + S-adenosyl-L-homocysteine + H(+) [RHEA:44380]
  a 3-(all-trans-polyprenyl)benzene-1,2-diol + S-adenosyl-L-methionine = a 2-methoxy-6-(all-trans-polyprenyl)phenol + S-adenosyl-L-homocysteine + H(+) [RHEA:31411]
Member: 3-demethoxyubiquinol 3-hydroxylase (EC 1.14.99.60). Genes: coq7 (GT347_09965, A0A857J5M0)
  a 5-methoxy-2-methyl-3-(all-trans-polyprenyl)benzene-1,4-diol + AH2 + O2 = a 3-demethylubiquinol + A + H2O [RHEA:50908]
Other members. Genes: ubiB (GT347_07435, A0A857J3Y5)
